Molybdopterin biosynthesis in Maribacter aquivivus

Class: Cofactor biosynthesis. Proteins placed by automatic annotation (unreviewed entries).

Member: molybdopterin molybdotransferase (EC 2.10.1.1). Genes: SAMN04488007_3234 (A0A1M6TI38)
  adenylyl-molybdopterin + molybdate = Mo-molybdopterin + AMP + H(+) [RHEA:35047]
Member: GTP 3',8-cyclase (EC 4.1.99.22). Genes: SAMN04488007_3229 (A0A1M6TH99)
  GTP + AH2 + S-adenosyl-L-methionine = (8S)-3',8-cyclo-7,8-dihydroguanosine 5'-triphosphate + 5'-deoxyadenosine + L-methionine + A + H(+) [RHEA:49576]
Member: cyclic pyranopterin monophosphate synthase (EC 4.6.1.17). Genes: SAMN04488007_3230 (A0A1M6THI1)
  (8S)-3',8-cyclo-7,8-dihydroguanosine 5'-triphosphate = cyclic pyranopterin phosphate + diphosphate [RHEA:49580]
Other members. Genes: SAMN04488007_3227 (A0A1M6TH83)
